Glutathione metabolism in Saccharopolyspora aridisoli

Class: Sulfur metabolism. Proteins placed by automatic annotation (unreviewed entries).

Member: gamma-glutamyltransferase (EC 2.3.2.2); glutathione gamma-glutamate hydrolase (EC 3.4.19.13). Genes: ggt (E1161_11730, A0A4R4V1Y8)
  an N-terminal (5-L-glutamyl)-[peptide] + an alpha-amino acid = 5-L-glutamyl amino acid + an N-terminal L-alpha-aminoacyl-[peptide] [RHEA:23904]
  an S-substituted glutathione + H2O = an S-substituted L-cysteinylglycine + L-glutamate [RHEA:59468]
  glutathione + H2O = L-cysteinylglycine + L-glutamate [RHEA:28807]
